L-phenylalanine degradation in Brettanomyces bruxellensis

Class: Amino-acid degradation. Proteins placed by automatic annotation (unreviewed entries).

Other members. Genes: TCRP (DEBR0S3_07668G, A0A7D9H2A1)
